Alginate biosynthesis in Streptomyces violaceusniger Tu 4113

Class: Glycan biosynthesis. Proteins placed by automatic annotation (unreviewed entries).

Other members. Genes: Strvi_5599 (G2PFW1)
